Organism: Desulfurobacterium thermolithotrophum DSM 11699, genome GCF_000191045.1 (Aquificota); 4 of 8 orthologous groups of one pathway present.

- MET3, Sulfate adenylyltransferase small subunit (COG2046; EC 2.7.7.4): DESTER_RS06930 (WP_013638934.1, 384 aa)
  sulfate + ATP + H(+) = adenosine 5'-phosphosulfate + diphosphate
- CysC, Adenylylsulfate kinase (COG0529; EC 2.7.1.25): DESTER_RS06925 (WP_013638933.1, 199 aa)
  adenosine 5'-phosphosulfate + ATP = 3'-phosphoadenylyl sulfate + ADP + H(+)
- CysE, Serine acetyltransferase (COG1045; EC 2.3.1.30): DESTER_RS03130 (WP_013638213.1, 216 aa)
  L-serine + acetyl-CoA = O-acetyl-L-serine + CoA
- CysK, Cysteine synthase (COG0031; EC 2.5.1.47): DESTER_RS04855 (WP_013638536.1, 303 aa)
  O-acetyl-L-serine + hydrogen sulfide = L-cysteine + acetate
Not found in this genome: CysN (COG2895), CysH (COG0175), CysJ (COG0369), CysI (COG0155)

Pathway or system: Cysteine biosynthesis.
